One subsystem of AGORA2 Paeniclostridium sordellii R32977, a genome-scale metabolic model of Paeniclostridium sordellii R32977, version 2.01: 12 reactions and 14 genes.
Reactions are grouped by the subsystem they have in other AGORA2 strains.

reaction | equation | compartment | EC | gene rule | PMID
Adenosylhomocysteinase | S-Adenosyl-L-homocysteine + H2O <=> Adenosine + L-homocysteine | cytoplasm | 3.3.1.1 | Paeniclostridium_sordellii_R32977__.RAST.CDS.815 | -
5-MethyltetrahydrofolateL-homocysteine S-methyltransferase | 5-Methyltetrahydrofolate + L-homocysteine <=> H+ + L-methionine + 5,6,7,8-Tetrahydrofolate | cytoplasm | 2.1.1.13 | Paeniclostridium_sordellii_R32977__.RAST.CDS.1771 | -
Methionine Adenosyltransferase | ATP + H2O + L-methionine => S-Adenosyl-L-methionine + phosphate + Diphosphate | cytoplasm | 2.5.1.6 | Paeniclostridium_sordellii_R32977__.RAST.CDS.740 or Paeniclostridium_sordellii_R32977__.RAST.CDS.3138 | -
methionine g lyase | H2O + L-methionine => 2-Oxobutanoate + Methanethiol + Ammonium | cytoplasm | 4.4.1.11 | - | -
L-methionine-S-oxide reductase, reversible | L-Methionine Sulfoxide + Reduced thioredoxin <=> H2O + L-methionine + Oxidized thioredoxin | cytoplasm | 1.8.4.13, 1.8.4.14 | Paeniclostridium_sordellii_R32977__.RAST.CDS.3055 | -
cysteine synthase (Thiosulfate) | O-Acetyl-L-serine + Reduced thioredoxin + thiosulfate(2-) <=> Acetate + L-cysteine + H+ + Sulfite + Oxidized thioredoxin | cytoplasm | 2.5.1.47 | Paeniclostridium_sordellii_R32977__.RAST.CDS.1957 | -
Cysteine Desulfhydrase | L-cysteine + H2O => Hydrogen sulfide + Ammonium + Pyruvate | cytoplasm | 4.4.1.1 | Paeniclostridium_sordellii_R32977__.RAST.CDS.1412 | -
cysteine synthase | O-Acetyl-L-serine + Hydrogen sulfide => Acetate + L-cysteine + H+ | cytoplasm | 2.5.1.47 | Paeniclostridium_sordellii_R32977__.RAST.CDS.1957 | -
S-adenosylhomocysteine nucleosidase reversible | S-Adenosyl-L-homocysteine + H2O <=> Adenine + S-Ribosyl-L-homocysteine | cytoplasm | 3.2.2.9 | (Paeniclostridium_sordellii_R32977__.RAST.CDS.2577 or Paeniclostridium_sordellii_R32977__.RAST.CDS.433 or Paeniclostridium_sordellii_R32977__.RAST.CDS.685 or Paeniclostridium_sordellii_R32977__.RAST.CDS.532) and (Paeniclostridium_sordellii_R32977__.RAST.CDS.685 or Paeniclostridium_sordellii_R32977__.RAST.CDS.532 or Paeniclostridium_sordellii_R32977__.RAST.CDS.2577 or Paeniclostridium_sordellii_R32977__.RAST.CDS.433) | -
cystathionine b-lyase | L-cystathionine + H2O => L-homocysteine + Ammonium + Pyruvate | cytoplasm | 4.4.1.8 | Paeniclostridium_sordellii_R32977__.RAST.CDS.1412 | -
Serine acetyltransferase (EC 2.3.1.30) | Acetyl-CoA + L-serine => O-Acetyl-L-serine + CoA | cytoplasm | 2.3.1.30 | Paeniclostridium_sordellii_R32977__.RAST.CDS.1956 | -
L-Serine Ammonia-Lyase Ec:4.3.1.17 | L-serine => Ammonium + Pyruvate | cytoplasm | 4.3.1.17 | Paeniclostridium_sordellii_R32977__.RAST.CDS.1005 and Paeniclostridium_sordellii_R32977__.RAST.CDS.1004 | -

Genes: Paeniclostridium_sordellii_R32977__.RAST.CDS.815, Paeniclostridium_sordellii_R32977__.RAST.CDS.2577, Paeniclostridium_sordellii_R32977__.RAST.CDS.433, Paeniclostridium_sordellii_R32977__.RAST.CDS.685, Paeniclostridium_sordellii_R32977__.RAST.CDS.532, Paeniclostridium_sordellii_R32977__.RAST.CDS.1412, Paeniclostridium_sordellii_R32977__.RAST.CDS.1957, Paeniclostridium_sordellii_R32977__.RAST.CDS.740, Paeniclostridium_sordellii_R32977__.RAST.CDS.3138, Paeniclostridium_sordellii_R32977__.RAST.CDS.3055, Paeniclostridium_sordellii_R32977__.RAST.CDS.1771, Paeniclostridium_sordellii_R32977__.RAST.CDS.1956, Paeniclostridium_sordellii_R32977__.RAST.CDS.1005, Paeniclostridium_sordellii_R32977__.RAST.CDS.1004

Subsystem: Methionine and cysteine metabolism